Glycerolipid metabolism in unclassified Flavonifractor (metagenomic species pangenome msp_0958)
Subsystem of Gut microbiome atlas model msp_0958, a genome-scale metabolic model of unclassified Flavonifractor (metagenomic species pangenome msp_0958). It holds 10 reactions.
The model file names no subsystems; reactions are grouped by the subsystem or pathway that their identifiers have in BiGG, VMH, KEGG or MetaCyc, so a group may be only a fragment of its pathway.

reaction | equation | compartment | EC | gene rule | PMID
Glycerol:NAD+ oxidoreductase | NADH + H+ + D-Glyceraldehyde -> NAD + Glycerol | cytosol | 1.1.1.1, 1.1.1.2, 1.1.1.21, 1.1.1.72 | - | -
ATP:glycerol 3-phosphotransferase | ATP + Glycerol -> ADP + Glycerol-3-phosphate | cytosol | 2.7.1.30 | - | -
acyl-CoA:sn-glycerol-3-phosphate 1-O-acyltransferase | Glycerol-3-phosphate + Acyl-CoA -> CoA + 1-Acyl-sn-glycerol 3-phosphate | cytosol | 2.3.1.15 | - | -
1-acylglycerol-3-phosphate O-acyltransferase | 1-Acyl-sn-glycerol 3-phosphate + Acyl-CoA -> CoA + 1,2-diacyl-sn-glycerol 3-phosphate | cytosol | 2.3.1.51 | - | -
Glycerol:NADP+ oxidoreductase | NADPH + H+ + D-Glyceraldehyde -> NADP + Glycerol | cytosol | 1.1.1.1, 1.1.1.2, 1.1.1.21, 1.1.1.72 | - | -
D-Glyceraldehyde:NAD+ oxidoreductase | H2O + NAD + D-Glyceraldehyde -> NADH + 2 H+ + Glycerate | cytosol | 1.2.1.3 | - | -
Phosphatidylglycerol:membrane-derived-oligosaccharide-D-glucose | Phosphatidylglycerol + Diglucosyl-diacylglycerol <-> 1,2-Diacyl-sn-glycerol + Glycerophosphoglycoglycerolipid | cytosol | 2.7.8.20 | - | -
ATP:1,2-diacylglycerol 3-phosphotransferase | ATP + 1,2-Diacyl-sn-glycerol -> ADP + 1,2-diacyl-sn-glycerol 3-phosphate | cytosol | 2.7.1.107 | - | -
1,2-Diacyl-sn-glycerol acylhydrolase | H2O + 1,2-Diacyl-sn-glycerol -> Carboxylic acid + H+ + Glyceride | cytosol | 3.1.1.3, 3.1.1.79 | - | -
UDPglucose:1,2-diacylglycerol 3-D-glucosyltransferase | UDP-glucose + 1,2-Diacyl-sn-glycerol <-> UDP + Glcbeta1->3acyl2Gro | cytosol | 2.4.1.157 | - | -